# Two-component system - Niabella yanshanensis
KEGG pathway nyn02020
Organism: Niabella yanshanensis (Prokaryotes > Bacteria > Bacteroidota > Niabella)
Projected from a reference pathway through KEGG orthologs, so not all of it need apply to this organism.
Class: Environmental Information Processing > Signal transduction

Interactions and regulation (reference wiring, genes placed by orthology):
* Orthophosphate is linked to U0035_10045 [phoR]/U0035_18555 [phoR] (relation type not given).
* U0035_10045 [phoR]/U0035_18555 [phoR] activates U0035_22275 [phoB] and U0035_00485 [phoB1] group (U0035_00485 [phoB1], U0035_00495 [phoB1], U0035_03345 [phoB1], U0035_10050 [phoB1]) by phosphorylation.
* U0035_22275 [phoB] induces expression of U0035_01380 [ALP]/U0035_03240 [ALP].
* U0035_00485 [phoB1] group induces expression of U0035_01380 [ALP]/U0035_03240 [ALP].
* Potassium cation activates U0035_18735 [kdpD].

Genes:
* U0035_10045: HAMP domain-containing sensor histidine kinase [K07636; EC 2.7.13.3]
* U0035_18555: HAMP domain-containing sensor histidine kinase [K07636; EC 2.7.13.3]
* U0035_22275: response regulator [K07657]
* U0035_00485: response regulator [K07658]
* U0035_00495: response regulator [K07658]
* U0035_03345: response regulator [K07658]
* U0035_10050: response regulator [K07658]
* U0035_01380: alkaline phosphatase [K01077; EC 3.1.3.1]
* U0035_03240: alkaline phosphatase [K01077; EC 3.1.3.1]
* U0035_13115: trypsin-like peptidase domain-containing protein [K04771; EC 3.4.21.107]
* U0035_18735: sensor protein KdpD [K07646; EC 2.7.13.3]
* kdpA (U0035_18715): potassium-transporting ATPase subunit KdpA [K01546]
* kdpB (U0035_18720): potassium-transporting ATPase subunit KdpB [K01547; EC 7.2.2.6]
* U0035_18725: K(+)-transporting ATPase subunit C [K01548]
* U0035_12135: COX15/CtaA family protein [K02259; EC 1.17.99.9]
* dnaA (U0035_05690): chromosomal replication initiator protein DnaA [K02313]
* U0035_22140: response regulator transcription factor [K10697]
* U0035_20870: M15 family metallopeptidase [K08641; EC 3.4.13.22]
* U0035_03200: LytTR family DNA-binding domain-containing protein [K07705]
* U0035_20220: glutamine synthetase III [K01915; EC 6.3.1.2]
* U0035_22150: sigma-54 dependent transcriptional regulator [K07713]
* U0035_04630: acetyl-CoA C-acyltransferase [K00626; EC 2.3.1.9]
* U0035_17715: dicarboxylate/amino acid:cation symporter [K11103]
* rpoN (U0035_14735): RNA polymerase factor sigma-54 [K03092]
* U0035_01975: protein-glutamate O-methyltransferase CheR [K00575; EC 2.1.1.80]
* U0035_22130: CheR family methyltransferase [K13924; EC 2.1.1.80, 3.1.1.61]
* U0035_01980: chemotaxis protein CheB [K03412; EC 3.1.1.61, 3.5.1.44]
* U0035_22125: chemotaxis protein CheB [K03412; EC 3.1.1.61, 3.5.1.44]
* U0035_21195: response regulator [K02658]
* U0035_16320: ATP-binding protein [K11354; EC 2.7.13.3]
* U0035_06290: c-type cytochrome [K08738]
* ccoN (U0035_07495): cytochrome-c oxidase, cbb3-type subunit I [K15862; EC 7.1.1.9]
* U0035_07505: cbb3-type cytochrome c oxidase N-terminal domain-containing protein [K00406]
* U0035_07345: cytochrome ubiquinol oxidase subunit I [K00425; EC 7.1.1.7]
* U0035_07350: cytochrome d ubiquinol oxidase subunit II [K00426; EC 7.1.1.7]
* U0035_05300: TolC family protein [K12340]
* U0035_17555: TolC family protein [K12340]
* U0035_21650: TolC family protein [K12340]
* U0035_21660: TolC family protein [K12340]
* U0035_10025: low molecular weight protein-tyrosine-phosphatase [K25307; EC 3.1.3.48]
* U0035_11985: pectinesterase family protein [K01051; EC 3.1.1.11]
* U0035_11995: pectinesterase family protein [K01051; EC 3.1.1.11]
* U0035_12035: pectinesterase family protein [K01051; EC 3.1.1.11]
* U0035_04550: cellulase family glycosylhydrolase [K01179; EC 3.2.1.4]
* U0035_19115: glycoside hydrolase family 9 protein [K01179; EC 3.2.1.4]
* U0035_02165: RNA polymerase sigma-70 factor [K23514]
* U0035_03690: RNA polymerase sigma-70 factor [K23514]
* U0035_03710: RNA polymerase sigma-70 factor [K23514]
* U0035_05975: RNA polymerase sigma-70 factor [K23514]
* U0035_06005: sigma-70 family RNA polymerase sigma factor [K23514]
* U0035_11505: RNA polymerase sigma-70 factor [K23514]
* U0035_14090: sigma-70 family RNA polymerase sigma factor [K23514]
* U0035_14800: RNA polymerase sigma-70 factor [K23514]
* U0035_15390: RNA polymerase sigma-70 factor [K23514]
* U0035_17660: RNA polymerase sigma-70 factor [K23514]
* U0035_18870: sigma-70 family RNA polymerase sigma factor [K23514]
* U0035_19285: sigma-70 family RNA polymerase sigma factor [K23514]
* U0035_19735: RNA polymerase sigma-70 factor [K23514]
* U0035_20365: sigma-70 family RNA polymerase sigma factor [K23514]
